Organism: Solanum lycopersicum
Source: MapMan bin assignment (MapMan store resource 539)

Genes assigned to this bin (1):
- LOC101263559 (actin-related protein 2)

MapMan bin: Cytoskeleton organisation > microfilament network > actin polymerisation > Arp2/3 actin polymerization initiation complex > component Arp2
Identifier: 20.2.2.1.1
Parent bin: Cytoskeleton organisation > microfilament network > actin polymerisation > Arp2/3 actin polymerization initiation complex
